# Plant-pathogen interaction - Aegilops tauschii (wheat D)
KEGG pathway ats04626
Organism: Aegilops tauschii (wheat D) (Eukaryotes > Plants > Monocots > Grass family)
Derived from the reference map by orthology, which does not show that the pathway is active here.
Class: Organismal Systems > Environmental adaptation

Interactions and regulation (reference wiring, genes placed by orthology):
- 109747215 [FLS2] binds 109777411 [CNGC] group (109777411 [CNGC], 109746133 [CNGC], 109751446 [CNGC], 109734961 [CNGC], 109769155 [CNGC], 109764462 [CNGC], 109759007 [CNGC], 109782254 [CNGC], 109773914 [CNGC], 109742208 [CNGC], 109762232 [CNGC], 109743574 [CNGC], 109758704 [CNGC], 109744678 [CNGC], 109763486 [CNGC], 109769371 [CNGC]).
- Calcium cation activates 109780349 [CALM] group (109780349 [CALM], 109776683 [CALM], 109754129 [CALM], 109773776 [CALM], 109731561 [CALM], 109784208 [CALM], 109762515 [CALM], 109765719 [CALM], 109768117 [CALM], 109768118 [CALM], 109764311 [CALM], 109737959 [CML], 109777221 [CML], 109776116 [CML], 109740591 [CML], 109734935 [CML], 109757146 [CML], 109757147 [CML], 109742046 [CML], 109753075 [CML], 109737497 [CML], 109787101 [CML], 109769616 [CML], 109769647 [CML], 109770519 [CML], 109770528 [CML], 109733582 [CML], 109785111 [CML], 109784145 [CML], 109751094 [CML], 109755295 [CML], 109767849 [CML], 109753735 [CML], 109735184 [CML], 109746390 [CML], 109760120 [CML], 109743398 [CML], 109756395 [CML], 109773118 [CML], 109736947 [CML], 109735717 [CML], 109753867 [CML], 109755948 [CML], 109751261 [CML], 109759616 [CML], 109773137 [CML], 109774755 [CML], 109774785 [CML], 109774786 [CML], 109744160 [CML], 109764771 [CML], 109764772 [CML], 109764773 [CML], 109764774 [CML], 109768055 [CML], 109771128 [CML], 109771129 [CML], 109763232 [CML], 109774458 [CML]), 109738153 [CPK] group (109738153 [CPK], 109775949 [CPK], 109739643 [CPK], 109738406 [CPK], 109765318 [CPK], 109780316 [CPK], 109769102 [CPK], 109752074 [CPK], 109782576 [CPK], 109780438 [CPK], 109779457 [CPK], 109775326 [CPK], 109779705 [CPK], 109756392 [CPK], 109765986 [CPK], 109765522 [CPK], 109769285 [CPK], 109770945 [CPK], 109732270 [CPK], 109741471 [CPK], 109754466 [CPK], 109731762 [CPK], 109773612 [CPK], 109751974 [CPK], 109749317 [CPK], 109762258 [CPK], 109770385 [CPK], 109767487 [CPK], 109754968 [CPK], 109773491 [CPK], 109736088 [CPK]) and 109769596 [RBOH] group (109769596 [RBOH], 109769598 [RBOH], 109769599 [RBOH], 109756844 [RBOH], 109786382 [RBOH], 109761184 [RBOH], 109764682 [RBOH], 109772769 [RBOH], 109757622 [RBOH], 109772362 [RBOH], 109744260 [RBOH], 109750361 [RBOH], 109772455 [RBOH], 109765800 [RBOH]).
- Calcium cation indirectly activates 109755827 [MPK4] and 109757933 [MPK3]/109734987 [MPK6].
- 109738153 [CPK] group activates 109769596 [RBOH] group by phosphorylation.
- 109780349 [CALM] group activates 109734442 [NOA1].
- 109755827 [MPK4] indirectly activates 109739321 [WRKY33]/109736481 [WRKY33]/109736602 [WRKY33].
- 109757933 [MPK3]/109734987 [MPK6] indirectly activates 109760424 [WRKY22]/109746891 [WRKY22]/109766254 [WRKY22].
- 109747215 [FLS2] activates 109742220 [MEKK1]/109775149 [MEKK1].
- 109742220 [MEKK1]/109775149 [MEKK1] indirectly activates 109755827 [MPK4].
- 109742220 [MEKK1]/109775149 [MEKK1] activates 109783679 [MAP2K1] and 109766288 [MKK4_5]/109734638 [MKK4_5] by phosphorylation.
- 109766288 [MKK4_5]/109734638 [MKK4_5] activates 109757933 [MPK3]/109734987 [MPK6] by phosphorylation.
- 109783679 [MAP2K1] activates 109755827 [MPK4] by phosphorylation.
- 109783679 [MAP2K1] indirectly activates 109757933 [MPK3]/109734987 [MPK6].
- 109771496 [RIN4]/109737476 [RIN4]/109751900 [RIN4] binds 109777806 [RPM1] group (109777806 [RPM1], 109738700 [RPM1], 109748969 [RPM1], 109741987 [RPM1], 109747987 [RPM1], 109769301 [RPM1], 109749050 [RPM1], 109757481 [RPM1], 109759565 [RPM1], 109748063 [RPM1], 109762697 [RPM1], 109771944 [RPM1], 109774350 [RPM1], 109743543 [RPM1], 109748223 [RPM1], 109750323 [RPM1], 109765802 [RPM1], 109756714 [RPM1], 109772074 [RPM1], 109772076 [RPM1], 109772078 [RPM1], 109772080 [RPM1], 109772081 [RPM1], 109772086 [RPM1], 109772087 [RPM1], 109772088 [RPM1], 109774958 [RPM1], 109766826 [RPM1], 109782719 [RPM1], 109779569 [RPM1], 109778614 [RPM1], 109779809 [RPM1], 109779810 [RPM1], 109780890 [RPM1], 109736813 [RPM1], 109766043 [RPM1], 109767112 [RPM1], 109773223 [RPM1], 109739591 [RPM1], 109787191 [RPM1], 109735367 [RPM1]).
- 109777806 [RPM1] group indirectly activates the complex of 109746175 [HSP90B] group (109746175 [HSP90B], 109735218 [HSP90B], 109732828 [HSP90B], 109738213 [HSP90A], 109786138 [HSP90A], 109742829 [HSP90A]) + 109760421 [SUGT1]/109733812 [SUGT1] + 109750056 [RAR1].
- 109771496 [RIN4]/109737476 [RIN4]/109751900 [RIN4] activates 109749583 [RPS2] group (109749583 [RPS2], 109738095 [RPS2], 109765116 [RPS2], 109765181 [RPS2], 109759225 [RPS2], 109765182 [RPS2], 109765184 [RPS2], 109759233 [RPS2], 109775462 [RPS2], 109747009 [RPS2], 109765824 [RPS2], 109764962 [RPS2], 109752698 [RPS2], 109736579 [RPS2], 109781394 [RPS2], 109781625 [RPS2], 109780151 [RPS2]) by dissociation.
- 109749583 [RPS2] group indirectly activates the complex of 109746175 [HSP90B] group + 109760421 [SUGT1]/109733812 [SUGT1] + 109750056 [RAR1].

Genes:
- 109738153: calcium-dependent protein kinase 10-like isoform X1 [K13412; EC 2.7.11.1]
- 109775949: calcium-dependent protein kinase 25-like [K13412; EC 2.7.11.1]
- 109739643: calcium-dependent protein kinase 4 [K13412; EC 2.7.11.1]
- 109738406: calcium-dependent protein kinase 13 [K13412; EC 2.7.11.1]
- 109765318: calcium-dependent protein kinase 12-like [K13412; EC 2.7.11.1]
- 109780316: calcium-dependent protein kinase 3 [K13412; EC 2.7.11.1]
- 109769102: calcium-dependent protein kinase 11 [K13412; EC 2.7.11.1]
- 109752074: calcium-dependent protein kinase 14-like [K13412; EC 2.7.11.1]
- 109782576: calcium-dependent protein kinase 29-like [K13412; EC 2.7.11.1]
- 109780438: calcium-dependent protein kinase 21-like [K13412; EC 2.7.11.1]
- 109779457: calcium-dependent protein kinase 4 [K13412; EC 2.7.11.1]
- 109775326: calcium-dependent protein kinase 25-like [K13412; EC 2.7.11.1]
- 109779705: calcium-dependent protein kinase 5 [K13412; EC 2.7.11.1]
- 109756392: calcium-dependent protein kinase 1 [K13412; EC 2.7.11.1]
- 109765986: calcium-dependent protein kinase 2 [K13412; EC 2.7.11.1]
- 109765522: calcium-dependent protein kinase 22-like [K13412; EC 2.7.11.1]
- 109769285: calcium-dependent protein kinase 24 [K13412; EC 2.7.11.1]
- 109770945: calcium-dependent protein kinase 9-like [K13412; EC 2.7.11.1]
- 109732270: calcium-dependent protein kinase 17 [K13412; EC 2.7.11.1]
- 109741471: calcium-dependent protein kinase 7-like [K13412; EC 2.7.11.1]
- 109754466: calcium-dependent protein kinase 20 [K13412; EC 2.7.11.1]
- 109731762: calcium-dependent protein kinase 8-like [K13412; EC 2.7.11.1]
- 109773612: calcium-dependent protein kinase 15 [K13412; EC 2.7.11.1]
- 109751974: calcium-dependent protein kinase 19 [K13412; EC 2.7.11.1]
- 109749317: calcium-dependent protein kinase 26-like [K13412; EC 2.7.11.1]
- 109762258: calcium-dependent protein kinase 27-like [K13412; EC 2.7.11.1]
- 109770385: calcium-dependent protein kinase 28 [K13412; EC 2.7.11.1]
- 109767487: CDPK-related kinase 5-like [K13412; EC 2.7.11.1]
- 109754968: calcium/calmodulin-dependent serine/threonine-protein kinase 1 isoform X1 [K13412; EC 2.7.11.1]
- 109773491: CDPK-related kinase 3 [K13412; EC 2.7.11.1]
- 109736088: CDPK-related kinase 3-like [K13412; EC 2.7.11.1]
- 109769596: respiratory burst oxidase homolog protein B-like [K13447; EC 1.6.3.-, 1.11.1.-]
- 109769598: respiratory burst oxidase homolog protein C-like isoform X1 [K13447; EC 1.6.3.-, 1.11.1.-]
- 109769599: respiratory burst oxidase homolog protein B-like isoform X1 [K13447; EC 1.6.3.-, 1.11.1.-]
- 109756844: respiratory burst oxidase homolog protein B-like [K13447; EC 1.6.3.-, 1.11.1.-]
- 109786382: respiratory burst oxidase homolog protein B-like [K13447; EC 1.6.3.-, 1.11.1.-]
- 109761184: respiratory burst oxidase homolog protein E-like [K13447; EC 1.6.3.-, 1.11.1.-]
- 109764682: respiratory burst oxidase homolog protein A-like [K13447; EC 1.6.3.-, 1.11.1.-]
- 109772769: respiratory burst oxidase homolog protein B-like [K13447; EC 1.6.3.-, 1.11.1.-]
- 109757622: respiratory burst oxidase homolog protein B-like [K13447; EC 1.6.3.-, 1.11.1.-]
- 109772362: respiratory burst oxidase homolog protein A-like [K13447; EC 1.6.3.-, 1.11.1.-]
- 109744260: respiratory burst oxidase homolog protein E-like [K13447; EC 1.6.3.-, 1.11.1.-]
- 109750361: respiratory burst oxidase homolog protein B-like [K13447; EC 1.6.3.-, 1.11.1.-]
- 109772455: respiratory burst oxidase homolog protein E-like [K13447; EC 1.6.3.-, 1.11.1.-]
- 109765800: respiratory burst oxidase homolog protein F-like [K13447; EC 1.6.3.-, 1.11.1.-]
- 109777411: probable cyclic nucleotide-gated ion channel 20, chloroplastic [K05391]
- 109746133: cyclic nucleotide-gated ion channel 1-like [K05391]
- 109751446: putative cyclic nucleotide-gated ion channel 9 [K05391]
- 109734961: cyclic nucleotide-gated ion channel 17-like [K05391, K27629]
- 109769155: putative cyclic nucleotide-gated ion channel 7 [K05391]
- 109764462: protein CNGC15b [K05391]
- 109759007: putative cyclic nucleotide-gated ion channel 15 [K05391]
- 109782254: probable cyclic nucleotide-gated ion channel 5 [K05391]
- 109773914: protein CNGC15b-like isoform X1 [K05391]
- 109742208: cyclic nucleotide-gated ion channel 18 [K05391]
- 109762232: cyclic nucleotide-gated ion channel 1-like isoform X1 [K05391]
- 109743574: cyclic nucleotide-gated ion channel 17-like [K05391, K27629]
- 109758704: cyclic nucleotide-gated ion channel 2 [K05391]
- 109744678: cyclic nucleotide-gated ion channel 17-like [K05391, K27629]
- 109763486: cyclic nucleotide-gated ion channel 4-like [K05391]
- 109769371: cyclic nucleotide-gated ion channel 4 [K05391]
- 109780349: probable calcium-binding protein CML29 [K02183]
- 109776683: calmodulin-3 [K02183]
- 109754129: calmodulin [K02183]
- 109773776: calmodulin [K02183]
- 109731561: calmodulin-5/6/7/8 [K02183]
- 109784208: neo-calmodulin-like [K02183]
- 109762515: calmodulin-like [K02183]
- 109765719: neo-calmodulin-like [K02183]
- 109768117: probable calcium-binding protein CML9 [K02183]
- 109768118: calmodulin [K02183]
- 109764311: calmodulin-like protein 4 [K02183]
- 109737959: probable calcium-binding protein CML27 [K13448]
- 109777221: putative calcium-binding protein CML23 [K13448]
- 109776116: putative calcium-binding protein CML19 [K13448]
- 109740591: probable calcium-binding protein CML27 [K13448]
- 109734935: probable calcium-binding protein CML25/26 [K13448]
- 109757146: probable calcium-binding protein CML21 [K13448]
- 109757147: probable calcium-binding protein CML21 [K13448]
- 109742046: putative calcium-binding protein CML23 [K13448]
- 109753075: probable calcium-binding protein CML15 [K13448]
- 109737497: probable calcium-binding protein CML25/26 [K13448]
- 109787101: probable calcium-binding protein CML49 [K13448]
- 109769616: probable calcium-binding protein CML25/26 [K13448]
- 109769647: probable calcium-binding protein CML14 [K13448]
- 109770519: putative calcium-binding protein CML23 [K13448]
- 109770528: probable calcium-binding protein CML31 [K13448]
- 109733582: probable calcium-binding protein CML21 [K13448]
- 109785111: probable calcium-binding protein CML41 [K13448]
- 109784145: probable calcium-binding protein CML10 [K13448]
- 109751094: probable calcium-binding protein CML11 [K13448]
- 109755295: probable calcium-binding protein CML18 [K13448]
- 109767849: putative calcium-binding protein CML19 [K13448]
- 109753735: probable calcium-binding protein CML41 [K13448]
- 109735184: probable calcium-binding protein CML21 [K13448]
- 109746390: probable calcium-binding protein CML24 [K13448]
- 109760120: probable calcium-binding protein CML14 [K13448]
- 109743398: probable calcium-binding protein CML36 [K13448]
- 109756395: probable calcium-binding protein CML22 [K13448]
- 109773118: probable calcium-binding protein CML28 [K13448]
- 109736947: probable calcium-binding protein CML22 [K13448]
- 109735717: probable calcium-binding protein CML10 [K13448]
- 109753867: polcalcin Phl p 7 [K13448]
- 109755948: probable calcium-binding protein CML32 [K13448]
- 109751261: probable calcium-binding protein CML13 [K13448]
- 109759616: probable calcium-binding protein CML48 [K13448]
- 109773137: probable calcium-binding protein CML50 [K13448]
- 109774755: probable calcium-binding protein CML41 [K13448]
- 109774785: probable calcium-binding protein CML31 [K13448]
- 109774786: probable calcium-binding protein CML31 [K13448]
- 109744160: probable calcium-binding protein CML25/26 [K13448]
- 109764771: probable calcium-binding protein CML25/26 [K13448]
- 109764772: probable calcium-binding protein CML25/26 [K13448]
- 109764773: probable calcium-binding protein CML25/26 [K13448]
- 109764774: probable calcium-binding protein CML25/26 [K13448]
- 109768055: probable calcium-binding protein CML16 [K13448]
- 109771128: probable calcium-binding protein CML31 [K13448]
- 109771129: putative calcium-binding protein CML19 [K13448]
- 109763232: calmodulin-like protein 1 [K13448]
- 109774458: probable calcium-binding protein CML35 [K13448]
- 109734442: putative nitric oxide synthase [K13427]
- 109755827: mitogen-activated protein kinase 2 [K20600; EC 2.7.11.24]
- 109747215: LRR receptor-like serine/threonine-protein kinase FLS2 [K13420; EC 2.7.11.1]
- 109775370: elongation factor Tu, mitochondrial [K02358]
- 109748713: elongation factor Tu, chloroplastic [K02358]
- 109742220: mitogen-activated protein kinase kinase kinase 1-like [K13414; EC 2.7.11.25]
- 109775149: mitogen-activated protein kinase kinase kinase 1-like [K13414; EC 2.7.11.25]
- 109783679: mitogen-activated protein kinase kinase 1 [K04368; EC 2.7.12.2]
- 109766288: mitogen-activated protein kinase kinase 5-like [K13413; EC 2.7.12.2]
- 109734638: mitogen-activated protein kinase kinase 5-like [K13413; EC 2.7.12.2]
- 109757933: mitogen-activated protein kinase 5 [K20536; EC 2.7.11.24]
- 109734987: mitogen-activated protein kinase 1 [K14512; EC 2.7.11.24]
- 109739321: WRKY transcription factor WRKY24-like [K13424]
- 109736481: WRKY transcription factor WRKY24-like [K13424]
- 109736602: probable WRKY transcription factor 26 [K13424]
- 109760424: WRKY transcription factor 22-like [K13425]
- 109746891: WRKY transcription factor 22-like [K13425]
- 109766254: WRKY transcription factor 22-like [K13425]
- 109767040: glycerol kinase [K00864; EC 2.7.1.30]
- 109777758: pathogenesis-related protein PRB1-3-like [K13449]
- 109766876: pathogenesis-related protein 1-like [K13449]
- 109766877: pathogenesis-related protein 1-like [K13449]
- 109772543: pathogenesis-related protein 1-like [K13449]
- 109772545: pathogenesis-related protein 1-like [K13449]
- 109772546: pathogenesis-related protein PRB1-3-like [K13449]
- 109772547: pathogenesis-related protein 1-like [K13449]
- 109772548: pathogenesis-related protein PRB1-3-like [K13449]
- 109772549: pathogenesis-related protein 1-like [K13449]
- 109772550: pathogenesis-related protein PRB1-3-like [K13449]
- 109772552: pathogenesis-related protein 1-like [K13449]
- 109756316: pathogenesis-related protein 1-like [K13449]
- 109766878: pathogenesis-related protein 1-like [K13449]
- 109766879: pathogenesis-related protein 1-like [K13449]
- 109766880: pathogenesis-related protein 1-like [K13449]
- 109765543: pathogenesis-related protein PRB1-2-like [K13449]
- 109755779: pathogenesis-related protein PRB1-2-like [K13449]
- 109752764: pathogenesis-related protein PRB1-3 [K13449]
- 109753336: pathogenesis-related protein 1-like [K13449]
- 109756412: pathogenesis-related protein PRB1-3-like [K13449]
- 109786833: pathogenesis-related protein 1-like [K13449]
- 109767202: pathogenesis-related protein 1-like [K13449]
- 109752922: pathogenesis-related genes transcriptional activator PTI5-like [K13433]
- 109783650: PTI1-like tyrosine-protein kinase 2 [K13436; EC 2.7.11.1]
- 109773052: pto-interacting protein 1-like [K13436; EC 2.7.11.1]
- 109784221: PTI1-like tyrosine-protein kinase 3 [K13436; EC 2.7.11.1]
- 109754339: PTI1-like tyrosine-protein kinase 3 [K13436; EC 2.7.11.1]
- 109762590: pto-interacting protein 1-like [K13436; EC 2.7.11.1]
- 109767070: PTI1-like tyrosine-protein kinase 1 [K13436; EC 2.7.11.1]
- 109774362: PTI1-like tyrosine-protein kinase 3 [K13436; EC 2.7.11.1]
- 109771496: RPM1-interacting protein 4-like isoform X1 [K13456]
- 109737476: RPM1-interacting protein 4-like [K13456]
- 109751900: RPM1-interacting protein 4-like isoform X1 [K13456]
- 109777806: disease resistance protein RPM1-like [K13457]
- 109738700: disease resistance protein RPM1-like [K13457]
- 109748969: disease resistance protein RPM1-like [K13457]
- 109741987: disease resistance protein RPM1-like [K13457]
- 109747987: disease resistance protein RPM1-like [K13457]
- 109769301: disease resistance protein RPM1-like [K13457]
- 109749050: disease resistance protein RPM1-like [K13457]
- 109757481: disease resistance protein RPM1-like [K13457]
- 109759565: disease resistance protein RPM1-like [K13457]
- 109748063: disease resistance protein RPM1-like [K13457]
- 109762697: disease resistance protein RPM1-like [K13457]
- 109771944: disease resistance protein RPM1-like [K13457]
- 109774350: disease resistance protein RPM1-like [K13457]
- 109743543: disease resistance protein RPM1-like [K13457]
- 109748223: disease resistance protein RPM1-like [K13457]
- 109750323: disease resistance protein RPM1-like [K13457]
- 109765802: disease resistance protein RPM1-like [K13457]
- 109756714: disease resistance protein RPM1-like [K13457]
- 109772074: disease resistance protein RPM1-like isoform X1 [K13457]
- 109772076: disease resistance protein RPM1-like [K13457]
- 109772078: disease resistance protein RPM1-like [K13457]
- 109772080: disease resistance protein RPM1-like [K13457]
- 109772081: disease resistance protein RPM1-like [K13457]
- 109772086: disease resistance protein RPM1-like [K13457]
- 109772087: disease resistance protein RPM1-like isoform X1 [K13457]
- 109772088: disease resistance protein RPM1-like [K13457]
- 109774958: disease resistance protein RPM1-like [K13457]
- 109766826: disease resistance protein RPM1-like isoform X1 [K13457]
- 109782719: disease resistance protein RPM1-like [K13457]
- 109779569: disease resistance protein RPM1-like [K13457]
- 109778614: disease resistance protein RPM1-like isoform X1 [K13457]
- 109779809: disease resistance protein RPM1-like [K13457]
- 109779810: disease resistance protein RPM1-like [K13457]
- 109780890: disease resistance protein RPM1-like [K13457]
- 109736813: disease resistance protein RPM1-like [K13457]
- 109766043: disease resistance protein RPM1-like [K13457]
- 109767112: disease resistance protein RPM1-like [K13457]
- 109773223: disease resistance protein RPM1-like [K13457]
- 109739591: putative disease resistance RPP13-like protein 3 [K13457]
- 109787191: probable disease resistance protein RXW24L [K13457]
- 109735367: probable disease resistance RPP8-like protein 4 [K13457]
- 109750056: cysteine and histidine-rich domain-containing protein RAR1 [K13458]
- 109760421: protein SGT1 homolog [K12795]
- 109733812: uncharacterized protein LOC109733812 isoform X1 [K12795]
- 109746175: heat shock protein 90-6, mitochondrial [K09487]
- 109735218: heat shock protein 90-5, chloroplastic [K09487]
- 109732828: endoplasmin homolog isoform X1 [K09487]
- 109738213: heat shock protein 83 [K04079]
- 109786138: heat shock protein 81-3 [K04079]
- 109742829: heat shock protein 81-1 [K04079]
- 109749583: disease resistance protein RPS2-like [K13459]
- 109738095: probable disease resistance protein At1g12280 [K13459]
- 109765116: disease resistance protein RPS2-like [K13459]
- 109765181: probable disease resistance protein At1g61300 isoform X1 [K13459]
- 109759225: disease resistance protein RPS2-like [K13459]
- 109765182: probable disease resistance protein At1g61300 [K13459]
- 109765184: probable disease resistance protein At1g61300 isoform X1 [K13459]
- 109759233: disease resistance protein RPS2-like [K13459]
- 109775462: disease resistance protein RPS2-like [K13459]
- 109747009: disease resistance protein RPS2-like [K13459]
- 109765824: probable disease resistance protein At1g61180 [K13459]
- 109764962: probable disease resistance protein At1g12280 [K13459]
- 109752698: probable disease resistance protein At1g61180 [K13459]
- 109736579: disease resistance protein RPS2-like [K13459]
- 109781394: probable disease resistance protein At1g61300 [K13459]
- 109781625: disease resistance protein RPS2-like isoform X1 [K13459]
- 109780151: disease resistance protein RPS2-like [K13459]
- 109774779: probable serine/threonine-protein kinase PBL25 [K13430; EC 2.7.11.1]
- 109759178: probable serine/threonine-protein kinase PBL7 [K13430; EC 2.7.11.1]
- 109735814: protein EDS1L-like [K18875]
- 109740709: cysteine proteinase 1-like [K01373; EC 3.4.22.41]
- 109734944: cysteine proteinase 1-like [K01373; EC 3.4.22.41]
- 109764551: probable cysteine protease RD19D [K01373; EC 3.4.22.41]
- 109776861: 3-ketoacyl-CoA synthase 11-like [K15397; EC 2.3.1.199]
- 109777071: 3-ketoacyl-CoA synthase 5-like [K15397; EC 2.3.1.199]
- 109776044: 3-ketoacyl-CoA synthase 6-like [K15397; EC 2.3.1.199]
- 109739633: 3-ketoacyl-CoA synthase 17-like [K15397; EC 2.3.1.199]
- 109739723: 3-ketoacyl-CoA synthase 6-like [K15397; EC 2.3.1.199]
- 109740860: 3-ketoacyl-CoA synthase 6-like [K15397; EC 2.3.1.199]
- 109749894: 3-ketoacyl-CoA synthase 5-like [K15397; EC 2.3.1.199]
- 109760347: 3-ketoacyl-CoA synthase 5-like [K15397; EC 2.3.1.199]
- 109761369: 3-ketoacyl-CoA synthase 10 [K15397; EC 2.3.1.199]
- 109758786: 3-ketoacyl-CoA synthase 5-like [K15397; EC 2.3.1.199]
- 109761926: 3-ketoacyl-CoA synthase 4-like [K15397; EC 2.3.1.199]
- 109768171: 3-ketoacyl-CoA synthase 6-like [K15397; EC 2.3.1.199]
- 109768181: 3-ketoacyl-CoA synthase 5-like [K15397; EC 2.3.1.199]
- 109770408: 3-ketoacyl-CoA synthase 5-like [K15397; EC 2.3.1.199]
- 109781475: 3-ketoacyl-CoA synthase 20-like [K15397; EC 2.3.1.199]
- 109782561: 3-ketoacyl-CoA synthase 6-like [K15397; EC 2.3.1.199]
- 109783633: 3-ketoacyl-CoA synthase 1-like [K15397; EC 2.3.1.199]
- 109764389: 3-ketoacyl-CoA synthase 6-like [K15397; EC 2.3.1.199]
- 109751555: 3-ketoacyl-CoA synthase 12-like [K15397; EC 2.3.1.199]
- 109759919: 3-ketoacyl-CoA synthase 5-like [K15397; EC 2.3.1.199]
- 109746289: 3-ketoacyl-CoA synthase 12-like [K15397; EC 2.3.1.199]
- 109750508: 3-ketoacyl-CoA synthase 6-like [K15397; EC 2.3.1.199]
- 109787337: 3-ketoacyl-CoA synthase 5-like [K15397; EC 2.3.1.199]
- 109743970: 3-ketoacyl-CoA synthase 5-like [K15397; EC 2.3.1.199]
- 109746362: 3-ketoacyl-CoA synthase 12-like [K15397; EC 2.3.1.199]
- 109781205: 3-ketoacyl-CoA synthase 20-like [K15397; EC 2.3.1.199]
- 109753288: 3-ketoacyl-CoA synthase 5-like [K15397; EC 2.3.1.199]
- 109753289: 3-ketoacyl-CoA synthase 6-like [K15397; EC 2.3.1.199]
- 109770596: 3-ketoacyl-CoA synthase 20-like [K15397; EC 2.3.1.199]
- 109767526: 3-ketoacyl-CoA synthase 6-like [K15397; EC 2.3.1.199]
- 109770245: 3-ketoacyl-CoA synthase 5-like [K15397; EC 2.3.1.199]
- 109748104: 3-ketoacyl-CoA synthase 5-like [K15397; EC 2.3.1.199]
- 109774309: 3-ketoacyl-CoA synthase 6-like [K15397; EC 2.3.1.199]
- 109747063: 3-ketoacyl-CoA synthase 6-like [K15397; EC 2.3.1.199]
- 109747064: 3-ketoacyl-CoA synthase 5-like [K15397; EC 2.3.1.199]
- 109747065: 3-ketoacyl-CoA synthase 5-like [K15397; EC 2.3.1.199]
- 109731451: 3-ketoacyl-CoA synthase 20-like [K15397; EC 2.3.1.199]
- 109758154: 3-ketoacyl-CoA synthase 6-like [K15397; EC 2.3.1.199]
- 109764188: 3-ketoacyl-CoA synthase 20-like [K15397; EC 2.3.1.199]
- 109774334: 3-ketoacyl-CoA synthase 6-like [K15397; EC 2.3.1.199]
- 109733887: 3-ketoacyl-CoA synthase 5-like [K15397; EC 2.3.1.199]
- 109751979: 3-ketoacyl-CoA synthase 11-like [K15397; EC 2.3.1.199]
- 109758728: 3-ketoacyl-CoA synthase 12-like [K15397; EC 2.3.1.199]
- 109773270: 3-ketoacyl-CoA synthase 12-like [K15397; EC 2.3.1.199]
- 109764815: 3-ketoacyl-CoA synthase 11-like [K15397; EC 2.3.1.199]
- 109733085: 3-ketoacyl-CoA synthase 5-like [K15397; EC 2.3.1.199]
- 109733087: 3-ketoacyl-CoA synthase 5-like [K15397; EC 2.3.1.199]
- 109733089: 3-ketoacyl-CoA synthase 6-like [K15397; EC 2.3.1.199]
- 109733090: 3-ketoacyl-CoA synthase 6-like [K15397; EC 2.3.1.199]
- 109764691: 3-ketoacyl-CoA synthase 6-like [K15397; EC 2.3.1.199]
- 109745610: 3-ketoacyl-CoA synthase 4-like [K15397; EC 2.3.1.199]
- 109766471: 3-ketoacyl-CoA synthase 4-like [K15397; EC 2.3.1.199]
- 109748079: 3-ketoacyl-CoA synthase 4-like [K15397; EC 2.3.1.199]
- 109745323: 3-ketoacyl-CoA synthase 6-like [K15397; EC 2.3.1.199]
- 109774908: probable WRKY transcription factor 34 [K18835]
- 109786129: probable WRKY transcription factor 2 [K18835]
- 109781614: chitin elicitor receptor kinase 1-like [K13429]
- 109787264: chitin elicitor receptor kinase 1-like [K13429]
